(R)-mevalonate biosynthesis in Halomicrobium mukohataei DSM 12286

Class: Metabolic intermediate biosynthesis. Proteins placed by automatic annotation (unreviewed entries).

Sub-pathway: (R)-mevalonate from acetyl-CoA
Step 3 of 3: hydroxymethylglutaryl-CoA reductase (NADPH) (EC 1.1.1.34). Genes: Hmuk_1499 (C7P3E2)
  (R)-mevalonate + 2 NADP(+) + CoA = (3S)-3-hydroxy-3-methylglutaryl-CoA + 2 NADPH + 2 H(+) [RHEA:15989]
